Glutamate biosynthesis IV

Organism: Arachis hypogaea
Source: Plant Reactome R-AHY-1119535; GO: L-glutamate biosynthetic process (GO:0097054)

Inferred computationally, by protein orthology, from the curated rice pathway; names of forms and residue numbers follow that pathway's proteins.

Part of: Amino acid biosynthesis

Steps:

Reaction 1: glutamate synthesis (NADH dependent) plastidic
Reaction: NADH + H+ + L-Gln + 2OG → NAD+ + 2 L-Glu
Compartment: plastid stroma
Catalyst: glutamate synthase (NADH), glutamate synthase (NADH) activity (EC 1.4.1.14)
Where:
  L-Gln = L-glutamine zwitterion
  2OG = 2-oxoglutarate(2-)
  L-Glu = L-glutamate(1-)
  glutamate synthase (NADH) = any of Homologues of glutamate synthase 1 (NADH) (LOC_OS01G48960), Homologues of glutamate synthase 2 (NADH) (LOC_Os05g48200)
  Homologues of glutamate synthase 1 (NADH) (LOC_OS01G48960) = any of LOC112765389, LOC112755343, LOC112705922, LOC112697424
  Homologues of glutamate synthase 2 (NADH) (LOC_Os05g48200) = any of LOC112765389, LOC112755343, LOC112705922, LOC112697424
Follows, from another pathway: Formation of L-Gln from L-Glu in cytosol (in Glutamine biosynthesis I)

Genes (4): LOC112697424, LOC112705922, LOC112755343, LOC112765389